Organism: Brevundimonas bullata. Proteins placed by automatic annotation (unreviewed entries).

Sub-pathway: L-threonine from L-aspartate
Step 1 of 5: aspartate kinase (EC 2.7.2.4). Genes: HNP32_000486 (A0A7W7N309)
  L-aspartate + ATP = 4-phospho-L-aspartate + ADP [RHEA:23776]
Step 2 of 5: aspartate-semialdehyde dehydrogenase (EC 1.2.1.11). Genes: asd (HNP32_000640, A0A7W7IM69)
  L-aspartate 4-semialdehyde + phosphate + NADP(+) = 4-phospho-L-aspartate + NADPH + H(+) [RHEA:24284]
Step 4 of 5: homoserine kinase (EC 2.7.1.39). Genes: thrB (HNP32_002760, A0A7W7N536)
  L-homoserine + ATP = O-phospho-L-homoserine + ADP + H(+) [RHEA:13985]
Step 5 of 5: threonine synthase (EC 4.2.3.1). Genes: HNP32_002758 (A0A7W7IR73)
  O-phospho-L-homoserine + H2O = L-threonine + phosphate [RHEA:10840]

Not placed at a step:
Other members. Genes: HNP32_002761 (A0A7W7N591)

Pathway: L-threonine biosynthesis (amino-acid biosynthesis) in Brevundimonas bullata.
